Alpha-ribazole biosynthesis in Soonwooa buanensis

Class: Nucleoside biosynthesis. Proteins placed by automatic annotation (unreviewed entries).

Sub-pathway: alpha-ribazole from 5,6-dimethylbenzimidazole
Step 1 of 2: nicotinate-nucleotide--dimethylbenzimidazole phosphoribosyltransferase (EC 2.4.2.21). Genes: cobT (SAMN05660477_02630, A0A1T5G7V3)
  5,6-dimethylbenzimidazole + nicotinate beta-D-ribonucleotide = alpha-ribazole 5'-phosphate + nicotinate + H(+) [RHEA:11196]
